# Protein processing in endoplasmic reticulum - Procambarus clarkii (red swamp crayfish)
KEGG pathway pcla04141
Organism: Procambarus clarkii (red swamp crayfish) (Eukaryotes > Animals > other Arthropods > Crustaceans)
The steps and any description are KEGG's general ones. This genome's genes are matched to them by orthology.
Class: Genetic Information Processing > Folding, sorting and degradation

Interactions and regulation (reference wiring, genes placed by orthology)
Key: -> activation, -| inhibition, => induced expression, =| repressed expression, --- binding, -+- dissociation, ..> indirect effect, -/- lost interaction, ... state change.
Sec13/Sec31 --- Sec23/Sec24CD/Sec24AB; Sar1
123745518 [PREB] -> Sar1
Ero1L -> Pdi group (Pdi, prtp, 123767445 [PDIA4], 138358831 [PDIA4], 123747049 [PDIA6], 138349544 [PDIA6])
123755391 [BCAP31]/138352252 [BCAP31] --- the complex of l(1)G0320 group (l(1)G0320, SsRbeta, Tapdelta, 123746031 [SSR3]) + Sec61alpha/Sec61beta
Svip -| p47/123745046 [UBXN1_4]/123747041 [UBXN6]; Npl4
Svip --- 123771085 [VCP]
p47/123745046 [UBXN1_4]/123747041 [UBXN6] --- 123771085 [VCP]
Npl4 --- 123771085 [VCP]; 123764023 [UFD1]
PPP1R15 -| eIF2alpha (dephosphorylation)
123766575 [EIF2AK3]/123767906 [EIF2AK3] -> eIF2alpha (phosphorylation)
wfs1 -| Atf6
123752192 [MAP3K5] -> hep
hep -> bsk

Genes
GCS1 (123756861): mannosyl-oligosaccharide glucosidase [K01228; EC 3.2.1.106]
alpha-Man-Ia (123771070): mannosyl-oligosaccharide 1,2-alpha-mannosidase IA [K01230; EC 3.2.1.113]
Pngl (123774715): peptide-N4-(N-acetyl-beta-glucosaminyl)asparagine amidase [K01456; EC 3.5.1.52]
123768217: S-phase kinase-associated protein 1 [K03094]
eIF2alpha (123761788): eukaryotic translation initiation factor 2 subunit 1 [K03237]
123759425: heat shock 70 kDa protein 1-like [K03283]
123759427: heat shock 70 kDa protein 1-like [K03283]
123760349: heat shock 70 kDa protein cognate 4-like [K03283]
123762431: heat shock cognate 71 kDa protein-like [K03283]
123763586: heat shock cognate 71 kDa protein-like isoform X1 [K03283]
123774869: heat shock 70 kDa protein-like [K03283]
123774880: heat shock 70 kDa protein-like [K03283]
123774884: heat shock 70 kDa protein-like [K03283]
123774888: heat shock 70 kDa protein-like [K03283]
123775010: heat shock cognate 70 kDa protein [K03283]
123775012: heat shock cognate 71 kDa protein-like [K03283]
123775013: heat shock cognate 70 kDa protein-like [K03283]
138363095: heat shock 70 kDa protein-like [K03283]
138365240: heat shock-related 70 kDa protein 2-like [K03283]
Cul1 (123774063): cullin 1 [K03347]
Roc1a (123756750): E3 ubiquitin-protein ligase RBX1 [K03868; EC 2.3.2.32]
123770520: heat shock protein HSP 90-alpha-like [K04079]
123770521: heat shock protein HSP 90-alpha-like [K04079]
123752192: mitogen-activated protein kinase kinase kinase 15-like isoform X1 [K04426; EC 2.7.11.25]
hep (123767696): dual specificity mitogen-activated protein kinase kinase 7-like isoform X1 [K04431; EC 2.7.12.2]
bsk (123764277): LOW QUALITY PROTEIN: stress-activated protein kinase JNK-like [K04440; EC 2.7.11.24]
Ubqn (123771487): ubiquilin-1 [K04523]
123745674: ubiquitin-conjugating enzyme E2 J2 [K04554; EC 2.3.2.23]
Ubc7 (123758829): ubiquitin-conjugating enzyme E2 G2 [K04555; EC 2.3.2.23]
park (123765291): E3 ubiquitin-protein ligase parkin [K04556; EC 2.3.2.31]
Tapdelta (123761401): translocon-associated protein subunit delta [K04571]
GCS2alpha (123762259): mannosyl-oligosaccharide alpha-1,3-glucosidase [K05546; EC 3.2.1.207]
123745417: ubiquitin-conjugating enzyme E2 D [K06689; EC 2.3.2.23]
Stt3B (123763699): dolichyl-diphosphooligosaccharide---protein glycosyltransferase [K07151; EC 2.4.99.18]
Stt3A (123770741): dolichyl-diphosphooligosaccharide---protein glycosyltransferase [K07151; EC 2.4.99.18]
S2P (123754029): membrane-bound transcription factor site-2 protease isoform X1 [K07765; EC 3.4.24.85]
Sar1 (123768486): small COPII coat GTPase SAR1B [K07953; EC 3.6.5.-]
Cnx99A (123757980): calnexin isoform X1 [K08054]
ERp60 (123762093): protein disulfide-isomerase A3 [K08056; EC 5.3.4.1]
Calr (123757845): calreticulin [K08057]
GCS2beta (123754443): protein kinase C substrate 80K-H [K08288]
S1P (123762899): membrane-bound transcription factor site-1 protease [K08653; EC 3.4.21.112]
Ire1 (123757987): serine/threonine-protein kinase/endoribonuclease IRE1-like [K08852; EC 2.7.11.1, 3.1.26.-]
123766575: eukaryotic translation initiation factor 2-alpha kinase 1-like isoform X1 [K08860; EC 2.7.11.1]
123767906: eukaryotic translation initiation factor 2-alpha kinase 3-like isoform X1 [K08860; EC 2.7.11.1]
Atf6 (123767296): cyclic AMP-dependent transcription factor ATF-6 alpha [K09054]
Sec61beta (123767701): protein transport protein Sec61 subunit beta [K09481]
Grp170 (123758003): hypoxia up-regulated 1 [K09486]
Gp93 (123774028): endoplasmin isoform X1 [K09487]
Hsc70-3 (123758416): endoplasmic reticulum chaperone BiP [K09490; EC 5.6.1.10]
Droj2 (123763963): dnaJ homolog subfamily A member 1 [K09502]
123765067: DnaJ homolog subfamily A member 2 [K09503]
shv (123755421): DnaJ homolog subfamily B member 11 [K09517]
123757948: DnaJ homolog subfamily B member 12 [K09518]
123758658: DnaJ homolog subfamily C member 1 [K09521]
123772372: DnaJ homolog subfamily C member 3 [K09523]
Csp (123745376): DnaJ homolog subfamily C member 5 [K09525]
123770699: dnaJ homolog subfamily C member 10 [K09530; EC 1.8.4.-]
138353080: dnaJ homolog subfamily C member 10-like [K09530; EC 1.8.4.-]
Sec63 (123746289): translocation protein SEC63 [K09540]
138357585: alpha-crystallin A chain-like isoform X1 [K09542]
123749722: BAG family molecular chaperone regulator 1 isoform X1 [K09555]
138362087: BAG family molecular chaperone regulator 1-like isoform X1 [K09555]
STUB1 (123745574): E3 ubiquitin-protein ligase CHIP isoform X1 [K09561; EC 2.3.2.27]
123762966: hsp70-interacting protein [K09562]
Pdi (123770644): protein disulfide-isomerase isoform X1 [K09580; EC 5.3.4.1]
123767445: protein disulfide-isomerase A4 [K09582; EC 5.3.4.1]
138358831: protein disulfide-isomerase A4-like [K09582; EC 5.3.4.1]
123747049: protein disulfide-isomerase A6 homolog [K09584; EC 5.3.4.1]
138349544: protein disulfide-isomerase A6 homolog [K09584; EC 5.3.4.1]
ergic53 (123772066): protein ERGIC-53 isoform X2 [K10080]
123770678: vesicular integral-membrane protein VIP36 [K10082]
123763570: ER degradation enhancer, mannosidase alpha-like 1 [K10084]
Edem1 (123773734): ER degradation enhancer, mannosidase alpha-like 2 [K10085]
Edem2 (123772171): ER degradation enhancer, mannosidase alpha-like 3 [K10086]
123774592: protein OS-9 [K10088]
Ube2g1 (123766188): ubiquitin-conjugating enzyme E2 G1 [K10575; EC 2.3.2.23]
123766777: ubiquitin-conjugating enzyme E2 J1 [K10578; EC 2.3.2.23]
Ube4B (123762625): ubiquitin conjugation factor E4 B [K10597; EC 2.3.2.27]
sip3 (123758105): E3 ubiquitin-protein ligase synoviolin [K10601; EC 2.3.2.27]
123773332: E3 ubiquitin-protein ligase AMFR [K10636; EC 2.3.2.36]
123769948: E3 ubiquitin-protein ligase MARCH6 [K10661; EC 2.3.2.27]
123750627: E3 ubiquitin-protein ligase RNF5/185 [K10666; EC 2.3.2.27]
Rad23 (123760345): UV excision repair protein RAD23 [K10839]
Ero1L (123763658): ERO1-like protein alpha [K10950; EC 1.8.4.-]
Sec61alpha (123762655): protein transport protein Sec61 subunit alpha [K10956]
Der-1 (123756720): Derlin-1 [K11519]
Uggt (123746321): UDP-glucose:glycoprotein glucosyltransferase [K11718; EC 2.4.1.-]
123757054: ataxin-3 isoform X1 [K11863; EC 3.4.22.-]
Trp1 (123765433): translocation protein SEC62 isoform X1 [K12275]
123759700: dolichyl-diphosphooligosaccharide---protein glycosyltransferase subunit 1 (ribophorin I) [K12666]
OstDelta (123770311): dolichyl-diphosphooligosaccharide---protein glycosyltransferase subunit 2 (ribophorin II) [K12667]
Dad1 (123770569): dolichyl-diphosphooligosaccharide---protein glycosyltransferase subunit DAD1/OST2 [K12668]
Ost48 (123746083): dolichyl-diphosphooligosaccharide---protein glycosyltransferase subunit DDOST/WBP1 [K12670]
l(1)G0320 (123746058): translocon-associated protein subunit alpha [K13249]
SsRbeta (123772399): translocon-associated protein subunit beta [K13250]
123746031: translocon-associated protein subunit gamma [K13251]
123771085: LOW QUALITY PROTEIN: transitional endoplasmic reticulum ATPase-like [K13525]
Yod1 (123767954): ubiquitin thioesterase OTU1 [K13719; EC 3.1.2.-]
prtp (123768952): thioredoxin domain-containing protein 5 homolog [K13984; EC 5.3.4.1]
Der-2 (123759336): Derlin-2/3 [K13989]
Sil1 (123746379): nucleotide exchange factor SIL1 [K14001]
123745518: guanine nucleotide-exchange factor SEC12 [K14003]
Sec13 (123761615): protein SEC13 homolog [K14004]
Sec31 (123762969): protein transport protein Sec31A isoform X1 [K14005]
Sec23 (123759633): protein transport protein Sec23A isoform X1 [K14006]
Sec24CD (123771928): protein transport protein Sec24C isoform X1 [K14007]
Sec24AB (123775094): protein transport protein Sec24A isoform X1 [K14007]
123755789: endoplasmic reticulum lectin 1 [K14008]
123755391: B-cell receptor-associated protein 31 [K14009]
138352252: B-cell receptor-associated protein 31-like [K14009]
TRAM (123757221): translocating chain-associated membrane protein 1 [K14010]
123747041: UBX domain-containing protein 6 [K14011]
p47 (123766576): NSFL1 cofactor p47 [K14012]
Svip (123769883): small VCP/p97-interacting protein [K14014]
Npl4 (123773142): nuclear protein localization protein 4 [K14015]
123764023: LOW QUALITY PROTEIN: ubiquitin recognition factor in ER-associated degradation protein 1 [K14016]
Plap (123745636): phospholipase A-2-activating protein [K14018]
PPP1R15 (123764729): uncharacterized protein LOC123764729 [K14019]
wfs1 (123754471): wolfamin [K14020]
Hrd3 (123746039): SEL1 protein [K14026]
123746821: SEL1 protein [K14026]
Ostgamma (123756718): dolichyl-diphosphooligosaccharide---protein glycosyltransferase subunit MAGT1/TUSC3 [K19478]
alpha-Man-Ib (123755455): endoplasmic reticulum mannosyl-oligosaccharide 1,2-alpha-mannosidase isoform X1 [K23741; EC 3.2.1.209]
123745046: UBX domain-containing protein 1/4 [K24348]
123744881: oligosaccharyltransferase complex subunit OSTC [K26501]
138353339: transmembrane protein 258-like [K26502]
